AMP biosynthesis via salvage pathway in Lactobacillus johnsonii N6.2

Class: Purine metabolism. Proteins placed by automatic annotation (unreviewed entries).

Sub-pathway: AMP from ADP
Step 1 of 1: adenylate kinase (EC 2.7.4.3). Genes: adk (T285_01670, A0A7D9N4X0)
  AMP + ATP = 2 ADP [RHEA:12973]

Sub-pathway: AMP from adenine
Step 1 of 1: adenine phosphoribosyltransferase (EC 2.4.2.7). Genes: apt (T285_03990, A0A7D9N5Y2)
  AMP + diphosphate = 5-phospho-alpha-D-ribose 1-diphosphate + adenine [RHEA:16609]
